Vesicle trafficking > post-Golgi trafficking > vesicle tethering > RAB5-RAB7-dependent pathway > RAB5 canonical effector (EREX)
Prasinoderma coloniale, MapMan bin assignment (PLAZA 5.0)

Identifier: 22.3.4.5.3
Parent bin: Vesicle trafficking > post-Golgi trafficking > vesicle tethering > RAB5-RAB7-dependent pathway

Genes assigned to this bin (1):
- PRCOL_00003199
